Phospholipid metabolism in Todus mexicanus

Class: Lipid metabolism. Proteins placed by automatic annotation (unreviewed entries).

Other members. Genes: Plpp5 (TODMEX_R06014, A0A851D689)
